Acarbose and validamycin biosynthesis - Vibrio chaetopteri
KEGG pathway vck00525
Organism: Vibrio chaetopteri (Prokaryotes > Bacteria > other Gammaproteobacteria > Vibrio)
Derived from the reference map by orthology, which does not show that the pathway is active here.
Class: Metabolism > Biosynthesis of other secondary metabolites

Reactions
  D-Glucose 1-phosphate => dTDP-glucose. dTTP + D-Glucose 1-phosphate <=> Diphosphate + dTDP-glucose (R02328, EC 2.7.7.24). Catalysed by glucose-1-phosphate thymidylyltransferase: rfbA (PG915_02060).
  dTDP-glucose => dTDP-4-oxo-6-deoxy-D-glucose. dTDP-glucose <=> dTDP-4-oxo-6-deoxy-D-glucose + H2O (R06513, EC 4.2.1.46). Catalysed by dTDP-glucose 4,6-dehydratase: rfbB (PG915_02110).
